Organism: Setaria italica
Source: MapMan bin assignment (PLAZA 5.0)

Plastidial pyruvate kinase (5):
Seita.9G314300 Seita.5G251700 Seita.9G143700 Seita.9G055900 Seita.2G057100

Plastidial pyruvate dehydrogenase complex (8):
Seita.2G201500, Seita.3G391300, Seita.5G158800, Seita.6G156600, Seita.7G268900, Seita.7G281700, Seita.9G027100, Seita.9G156800

Plastidial synthetase (2):
Seita.1G177400, Seita.7G085500

Decarboxylase (1):
Seita.2G196300

MapMan bin: Lipid metabolism > fatty acid biosynthesis > acetyl-CoA generation
Identifier: 5.1.2
Parent bin: Lipid metabolism > fatty acid biosynthesis
Child terms with annotated genes: Lipid metabolism > fatty acid biosynthesis > acetyl-CoA generation > plastidial pyruvate kinase (5); Lipid metabolism > fatty acid biosynthesis > acetyl-CoA generation > plastidial pyruvate dehydrogenase complex (8); Lipid metabolism > fatty acid biosynthesis > acetyl-CoA generation > plastidial acetyl-CoA synthetase (2); Lipid metabolism > fatty acid biosynthesis > acetyl-CoA generation > malonyl-CoA decarboxylase (1)
